Organism: Micromonospora arida. Proteins placed by automatic annotation (unreviewed entries).

Member: enoyl-[acyl-carrier-protein] reductase (NADH) (EC 1.3.1.9). Genes: DLJ58_31680 (A0A3N9X4H0)
  a 2,3-saturated acyl-[ACP] + NAD(+) = a (2E)-enoyl-[ACP] + NADH + H(+) [RHEA:10240]

Pathway: mycolic acid biosynthesis (lipid metabolism) in Micromonospora arida.
